A KEGG organism pathway
Organism: Candidatus Brocadia sp. Ega_18-Q3-R5-49_MAXAC.112v2 (Prokaryotes > Bacteria > Planctomycetota > Brocadia)
Genes are placed on KEGG's reference pathway by orthology. The organism may not use every step.

Reactions:
- Cys-Gly => Glycine + L-Cysteine. Cys-Gly + H2O <=> L-Cysteine + Glycine (R00899, EC 3.4.11.1). Catalysed by leucyl aminopeptidase: IPI25_12945.
- R-S-Cysteinylglycine => S-Substituted L-cysteine + Glycine. R-S-Cysteinylglycine + H2O <=> S-Substituted L-cysteine + Glycine (R04951, EC 3.4.11.1). Catalysed by leucyl aminopeptidase: IPI25_12945.
- NADP+ => NADPH. Isocitrate + NADP+ <=> 2-Oxoglutarate + CO2 + NADPH + H+ (R00267, EC 1.1.1.42). Catalysed by isocitrate dehydrogenase: icd (IPI25_14515).
- NADP+ => NADPH. 6-Phospho-D-gluconate + NADP+ <=> D-Ribulose 5-phosphate + CO2 + NADPH + H+ (R01528, EC 1.1.1.44). Catalysed by 6-phosphogluconate dehydrogenase: gnd (IPI25_09030).
- NADP+ => NADPH. beta-D-Glucose 6-phosphate + NADP+ <=> D-Glucono-1,5-lactone 6-phosphate + NADPH + H+ (R02736, EC 1.1.1.363, 1.1.1.49). Catalysed by glucose-6-phosphate 1-dehydrogenase: IPI25_09110.

This pathway is Glutathione metabolism - Candidatus Brocadia sp. Ega_18-Q3-R5-49_MAXAC.112v2.
KEGG pathway broc00480
Class: Metabolism > Metabolism of other amino acids
